A KEGG organism pathway
Organism: Emys orbicularis (European pond turtle) (Eukaryotes > Animals > Reptiles > Testudines)
Projected from a reference pathway through KEGG orthologs, so not all of it need apply to this organism.
Only part of this genome's gene assignments is listed here.

[Genes]
  POLR1A (135879086): DNA-directed RNA polymerase I subunit RPA1 [K02999; EC 2.7.7.6]
  POLR1B (135875789): DNA-directed RNA polymerase I subunit RPA2 [K03002; EC 2.7.7.6]
  POLR2A (135889125): DNA-directed RNA polymerase II subunit RPB1 [K03006; EC 2.7.7.6]
  POLR2L (135877163): DNA-directed RNA polymerases I, II, and III subunit RPABC5 [K03007]
  135895069: DNA-directed RNA polymerases I, II, and III subunit RPABC5 [K03007]
  POLR2J (135890988): DNA-directed RNA polymerase II subunit RPB11 [K03008]
  POLR2K (135874599): DNA-directed RNA polymerases I, II, and III subunit RPABC4 [K03009]
  POLR2B (135879724): DNA-directed RNA polymerase II subunit RPB2 [K03010; EC 2.7.7.6]
  POLR2C (135888624): DNA-directed RNA polymerase II subunit RPB3 [K03011]
  POLR2E (135894038): DNA-directed RNA polymerases I, II, and III subunit RPABC1 [K03013]
  POLR2F (135884640): DNA-directed RNA polymerases I, II, and III subunit RPABC2 [K03014]
  POLR2H (135883511): DNA-directed RNA polymerases I, II, and III subunit RPABC3 [K03016]
  POLR3K (135884962): DNA-directed RNA polymerase III subunit RPC11 [K03019]
  135883863: DNA-directed RNA polymerases I and III subunit RPAC2 [K03020]
  POLR3B (135880690): DNA-directed RNA polymerase III subunit RPC2 [K03021; EC 2.7.7.6]
  POLR3H (135881183): DNA-directed RNA polymerase III subunit RPC8 [K03022]
  POLR3F (135875973): DNA-directed RNA polymerase III subunit RPC6 [K03025]
  POLR1C (135875685): DNA-directed RNA polymerases I and III subunit RPAC1 [K03027]
  POLR3E (135884420): DNA-directed RNA polymerase III subunit RPC5 [K14721]
  CRCP (135890800): DNA-directed RNA polymerase III subunit RPC9 [K25304]

The pathway described above: RNA polymerase - Emys orbicularis (European pond turtle)
KEGG pathway eob03020
Class: Genetic Information Processing > Transcription
